Lipoprotein biosynthesis (signal peptide cleavage) in Tessaracoccus flavescens

Class: Protein modification. Proteins placed by automatic annotation (unreviewed entries).

Other members. Genes: lspA (BW733_10675, A0A1Q2CYR3), lspA (BW733_02070, A0A1Q2D204)
